ABC transporters - Prionailurus viverrinus (fishing cat)
KEGG pathway pviv02010
Organism: Prionailurus viverrinus (fishing cat) (Eukaryotes > Animals > Mammals > Carnivora)
Projected from a reference pathway through KEGG orthologs, so not all of it need apply to this organism.
Class: Environmental Information Processing > Membrane transport

The ATP-binding cassette (ABC) transporters form one of the largest known protein families, and are widespread in bacteria, archaea, and eukaryotes. They couple ATP hydrolysis to active transport of a wide variety of substrates such as ions, sugars, lipids, sterols, peptides, proteins, and drugs. The structure of a prokaryotic ABC transporter usually consists of three components; typically two integral membrane proteins each having six transmembrane segments, two peripheral proteins that bind and hydrolyze ATP, and a periplasmic (or lipoprotein) substrate-binding protein. Many of the genes for the three components form operons as in fact observed in many bacterial and archaeal genomes. On the other hand, in a typical eukaryotic ABC transporter, the membrane spanning protein and the ATP-binding protein are fused, forming a multi-domain protein with the membrane-spanning domain (MSD) and the nucleotide-binding domain (NBD).

## Genes
CFTR (125160811): cystic fibrosis transmembrane conductance regulator isoform X1 [K05031; EC 5.6.1.6]
ABCC8 (125176625): ATP-binding cassette sub-family C member 8 isoform X1 [K05032]
ABCC9 (125170717): ATP-binding cassette sub-family C member 9 [K05033]
ABCA1 (125150029): phospholipid-transporting ATPase ABCA1 isoform X1 [K05641]
ABCA2 (125150620): ATP-binding cassette sub-family A member 2 isoform X1 [K05642]
125154203: phospholipid-transporting ATPase ABCA3-like isoform X1 [K05643]
125154316: LOW QUALITY PROTEIN: ATP-binding cassette sub-family A member 17-like [K05643]
125154492: phospholipid-transporting ATPase ABCA3 isoform X1 [K05643]
125172011: retinal-specific phospholipid-transporting ATPase ABCA4 [K05644]
ABCA12 (125172913): glucosylceramide transporter ABCA12 [K05646]
ABCA13 (125154822): ATP-binding cassette sub-family A member 13 isoform X1 [K05647]
ABCA5 (125151484): cholesterol transporter ABCA5 isoform X1 [K05648]
ABCA6 (125151158): ATP-binding cassette sub-family A member 6 isoform X1 [K05649]
ABCA8 (125151684): ABC-type organic anion transporter ABCA8 isoform X1 [K05650]
125152033: ATP-binding cassette sub-family A member 9 isoform X1 [K05651]
125151157: LOW QUALITY PROTEIN: ATP-binding cassette sub-family A member 10-like [K05652]
TAP1 (125165407): antigen peptide transporter 1 isoform X1 [K05653; EC 7.4.2.14]
TAP2 (125165406): LOW QUALITY PROTEIN: antigen peptide transporter 2 [K05654; EC 7.4.2.14]
ABCB8 (125154208): mitochondrial potassium channel ATP-binding subunit isoform X1 [K05655]
ABCB9 (125148711): ABC-type oligopeptide transporter ABCB9 isoform X1 [K05656]
ABCB10 (125147509): ATP-binding cassette sub-family B member 10, mitochondrial [K05657]
ABCB1 (125159574): ATP-dependent translocase ABCB1 isoform X1 [K05658; EC 7.6.2.2]
ABCB4 (125155311): phosphatidylcholine translocator ABCB4 isoform X1 [K05659; EC 7.6.2.2]
ABCB5 (125159247): ATP-binding cassette sub-family B member 5 [K05660]
ABCB6 (125172796): ATP-binding cassette sub-family B member 6 [K05661]
ABCB7 (125159663): iron-sulfur clusters transporter ABCB7, mitochondrial [K05662]
ABCB11 (125173282): bile salt export pump isoform X1 [K05664]
ABCC1 (125154032): multidrug resistance-associated protein 1 isoform X1 [K05665; EC 7.6.2.3]
ABCC2 (125147823): ATP-binding cassette sub-family C member 2 [K05666]
ABCC3 (125151213): LOW QUALITY PROTEIN: ATP-binding cassette sub-family C member 3 [K05667]
ABCC5 (125174392): ATP-binding cassette sub-family C member 5 isoform X1 [K05668]
ABCC6 (125154034): ATP-binding cassette sub-family C member 6 isoform X1 [K05669]
125175647: multidrug resistance-associated protein 1-like isoform X1 [K05670]
ABCC11 (125153751): ATP-binding cassette sub-family C member 11 [K05671]
ABCC12 (125153737): ATP-binding cassette sub-family C member 12 isoform X1 [K05672]
ABCC4 (125173035): ATP-binding cassette sub-family C member 4 isoform X1 [K05673]
ABCC10 (125165367): ATP-binding cassette sub-family C member 10 isoform X1 [K05674]
ABCD1 (125159298): ATP-binding cassette sub-family D member 1 [K05675; EC 7.6.2.4]
ABCD2 (125170425): ATP-binding cassette sub-family D member 2 [K05676; EC 7.6.2.4]
ABCD3 (125172482): ATP-binding cassette sub-family D member 3 isoform X1 [K05677; EC 7.6.2.4]
ABCD4 (125168433): lysosomal cobalamin transporter ABCD4 isoform X1 [K05678; EC 7.6.2.8]
ABCG1 (125159058): ATP-binding cassette sub-family G member 1 isoform X1 [K05679]
ABCG4 (125146873): ATP-binding cassette sub-family G member 4 isoform X1 [K05680]
ABCG2 (125163371): broad substrate specificity ATP-binding cassette transporter ABCG2 [K05681]
ABCG5 (125161851): ATP-binding cassette sub-family G member 5 isoform X1 [K05683]
ABCG8 (125162925): ATP-binding cassette sub-family G member 8 [K05684]
DEFB1 (125164469): beta-defensin 1 [K23125]
